EMBL GEMs Rhodococcus kyotonensis KB10, a genome-scale metabolic model of Rhodococcus kyotonensis KB10: subsystems with one or two reactions
The model file names no subsystems; reactions are grouped by the subsystem or pathway that their identifiers have in BiGG, VMH, KEGG or MetaCyc, so a group may be only a fragment of its pathway.

Glycolysis
1. Dehydrogluconokinase, EC 2.7.1.13
   ATP + 2 H+ + 2-Dehydro-D-gluconate => ADP + 6-Phospho-2-dehydro-D-gluconate  (cytosol)
   Genes: WP_068427221.1
2. Phosphogluconate 2 dehydrogenase, EC 1.1.1.43
   NADPH + 6-Phospho-2-dehydro-D-gluconate <=> 6-Phospho-D-gluconate + 2 H+ + NADP+  (cytosol)
   Genes: WP_068427610.1

Benzoate degradation
1. 3-oxoadipyl-CoA thiolase, EC 2.3.1.174
   CoA + 3-Oxoadipyl-CoA => Acetyl-CoA + Succinyl-CoA  (cytosol)
   Genes: WP_068421092.1 or WP_068423017.1 or WP_068427759.1

Urea cycle and metabolism of amino groups
1. 4-Aminobutyraldehyde:NAD+ oxidoreductase, EC 1.2.1.3
   4-Aminobutanal + H2O + NADP+ => 4-Aminobutanoate + 2 H+ + NADPH  (cytosol)
   Genes: WP_068432382.1

Aminosugars metabolism
1. Phosphoacetylglucosamine mutase, EC 5.4.2.3
   N-Acetyl-D-glucosamine 6-phosphate <=> N-Acetyl-D-glucosamine 1-phosphate  (cytosol)
   Genes: WP_068432219.1

Amino acids and related molecules
1. Acetylornithine deacetylase, EC 3.5.1.14, 3.5.1.16
   N2-Acetyl-L-ornithine + H2O => Acetate + L Ornithine  (cytosol)
   Genes: WP_068429766.1
2. Ornithine transacetylase, EC 2.3.1.35
   N2-Acetyl-L-ornithine + L-Glutamate <=> N-Acetyl-L-glutamate + L Ornithine  (cytosol)

Alternate Carbon, Butanediol Metabolism
1. Acetoin dehydrogenase
   CoA + NAD+ + R Acetoin => Acetaldehyde + Acetyl-CoA + H+ + NADH  (cytosol)
   Genes: WP_068428161.1 and WP_068428176.1 and WP_068428180.1 and WP_068429060.1

Nucleotides and nucleic acids
1. Deoxycytidine kinase, EC 2.7.1.145, 2.7.1.213, 2.7.1.74
   ATP + Deoxycytidine => ADP + DCMP + H+  (cytosol)
2. Uricase, EC 1.7.3.3
   2 H2O + O2 + Urate => Allantoin + CO2 + Hydrogen peroxide  (cytosol)
   Genes: WP_068431924.1 or (WP_068423372.1 and WP_068431924.1 and WP_068432405.1 and WP_084424102.1)

Purine synthesis
1. Adenosine kinase
   Adenosine + GTP => AMP + GDP + H+  (cytosol)
   Genes: WP_068420613.1
2. Adenosine kinase
   Adenosine + DGTP => AMP + DGDP + H+  (cytosol)
   Genes: WP_068420613.1

Coenzymes and prosthetic groups
1. 4 amino 5 hydroxymethyl 2 methylpyrimidine synthetase
   5-amino-1-(5-phospho-D-ribosyl)imidazole + H2O => 4-Amino-5-hydroxymethyl-2-methylpyrimidine + Glycolaldehyde + 0.5 O2 + Phosphate  (cytosol)

IMP Biosynthesis
1. Phosphoribosylaminoimidazole carboxylase, EC 4.1.1.21
   5-amino-1-(5-phospho-D-ribosyl)imidazole + CO2 <=> 5-amino-1-(5-phospho-D-ribosyl)imidazole-4-carboxylate + H+  (cytosol)
   Genes: (WP_068421524.1 and WP_068421554.1) or (WP_068421551.1 and WP_068421554.1)

Ubiquinone Biosynthesis
1. S-adenosylmethione:2-demthylmenaquinone methyltransferase (menaquinone 8)
   2-Demethylmenaquinone 8 + S-Adenosyl-L-methionine + H+ => S-Adenosyl-L-homocysteine + Menaquinol 8  (cytosol)
   Genes: WP_084423894.1

Starch metabolism
1. Amylose hydrolysis by alpha-1,4-amylase
   199 H2O + Amylose (n=300 repeat units, alpha-1,4-glc) => 100 D-Glucose + 100 Maltose  (extracellular space)
   Genes: WP_068421001.1

Glycine, serine and threonine metabolism
1. Betaine-aldehyde dehydrogenase, EC 1.2.1.8
   Betaine aldehyde + H2O + NAD+ => Glycine betaine + 2 H+ + NADH  (cytosol)
   Genes: WP_068423524.1 or WP_068428822.1
2. Glycine-cleavage complex, EC 1.4.4.2
   Glycine + H+ + Lipoylprotein => CO2 + S Aminomethyldihydrolipoylprotein  (cytosol)
   Genes: WP_068431479.1

Alternate Carbon and Nitrogen source, Amines and Polyamines Metabolism
1. Betaine-aldehyde dehydrogenase, EC 1.2.1.8
   Betaine aldehyde + H2O + NADP+ => Glycine betaine + 2 H+ + NADPH  (cytosol)
   Genes: WP_068423524.1 or WP_068428822.1

Other Amino Acid Metabolism
1. Choline dehydrogenase, EC 1.1.1.1
   Choline + NAD+ => Betaine aldehyde + H+ + NADH  (cytosol)
   Genes: WP_068420527.1 or WP_068422740.1
2. D amino acid oxidase, EC 1.4.3.3
   D-Alanine + H2O + O2 => Hydrogen peroxide + Ammonium + Pyruvate  (cytosol)
   Genes: WP_068422045.1

Folate biosynthesis
1. Dihydroneopterin aldolase
   Dihydroneopterin => Glycolaldehyde + 2 Amino 4 hydroxy 6 hydroxymethyl 7 8 dihydropteridine  (cytosol)
2. PABB, EC 2.6.1.85
   Chorismate + Ammonium => 4-amino-4-deoxychorismate + H2O  (cytosol)

UTP/CTP de novo Synthesis
1. DHORD3, EC 1.3.3.1
   (S)-Dihydroorotate + Menaquinone 6 <=> Orotate + Menaquinol 6  (cytosol)
   Genes: WP_068425892.1

Riboflavin metabolism
1. GTP cyclohydrolase II
   GTP + 3 H2O => Formate + 2 H+ + Diphosphate + 2 5 Diamino 6 hydroxy 4 5 phosphoribosylamino pyrimidine  (cytosol)
   Genes: WP_068422385.1 or WP_068424283.1 or WP_068431889.1
2. Diaminohydroxyphosphoribosylaminopyrimidine deaminase
   H+ + H2O + 2 5 Diamino 6 hydroxy 4 5 phosphoribosylamino pyrimidine => 5-Amino-6-(5'-phosphoribosylamino)uracil + Ammonium  (cytosol)
   Genes: WP_068424287.1

Fatty acid synthesis
1. Fatty acid biosynthesis (n-C20:0)
   3 H+ + Malonyl-[acyl-carrier protein] + 2 NADPH + Octadecanoyl-ACP (n-C18:0ACP) => Acyl carrier protein + CO2 + H2O + 2 NADP+ + Eicosanoyl-ACP (n-C20:0)  (cytosol)

Methane metabolism
1. Formate dehydrogenase, EC 1.2.1.2
   Formate + NAD+ => CO2 + NADH  (cytosol)
   Genes: WP_068423767.1 and WP_068432017.1

Putative Transporters
1. D-galactarte transport via proton symport, reversible
   D-Galactarate [extracellular space] + H+ [extracellular space] <=> D-Galactarate [cytosol] + H+ [cytosol]
   Genes: WP_068427773.1
2. D-glucarate transport via proton symport, reversible
   D-Glucarate [extracellular space] + H+ [extracellular space] <=> D-Glucarate [cytosol] + H+ [cytosol]
   Genes: WP_068427773.1

One carbon pool by folate
1. Glycine cleavage complex, EC 2.1.2.10
   5,6,7,8-Tetrahydrofolate + S Aminomethyldihydrolipoylprotein => 5,10-Methylenetetrahydrofolate + Ammonium + Dihydrolipolprotein  (cytosol)
   Genes: WP_068420596.1

Galactose metabolism
1. Beta-glucuronidase (tryptophanyl)
   H2O + Tryptophanyl-beta-D-glucuronide => D-Glucuronate + H+ + L-Tryptophan  (cytosol)
2. Glucuronosyltransferase (tryptophanyl)
   L-Tryptophan + UDP-D-glucuronate <=> UDP + Tryptophanyl-beta-D-glucuronide  (cytosol)

Glycogen Metabolism
1. Glycogen hydrolysis by samylases
   1124 H2O + Glycogen (n=1500 repeat units) (glc alpha 1,4/6 glc) => 750 D-Glucose + 375 Maltose  (extracellular space)
   Genes: WP_068421001.1

Glutathione metabolism
1. Glutathione peridoxase, EC 1.11.1.9
   2 Reduced glutathione + Hydrogen peroxide => Oxidized glutathione + 2 H2O  (cytosol)
   Genes: WP_068424957.1

Citrate cycle (TCA cycle)
1. Isocitrate dehydrogenase (NAD), EC 1.1.1.41
   Isocitrate + NAD+ <=> 2-Oxoglutarate + CO2 + NADH  (cytosol)
   Genes: WP_068420829.1

Channel-type facilitator
1. Potassium transport out via proton antiport
   Potassium [cytosol] + H+ [extracellular space] => H+ [cytosol] + Potassium [extracellular space]
   Genes: WP_068422105.1 or WP_068422107.1 or WP_068423553.1 or WP_084423560.1
2. Nitrite transport, extracellular
   Nitrite [cytosol] => Nitrite [extracellular space]
   Genes: WP_068421442.1

Starch and sucrose metabolism
1. Alpha glucosidase, EC 3.2.1.20
   H2O + Maltose => 2 D-Glucose  (cytosol)
   Genes: WP_068423793.1

Inositol phosphate metabolism
1. Myo Inositol 1 phosphate synthase, EC 5.5.1.4
   D-Glucose 6-phosphate => 1D-myo-Inositol 1-phosphate  (cytosol)
   Genes: WP_068430677.1

1 2 Propanediol Catabolism
1. Methylmalonate-semialdehyde dehydrogenase (propanol), EC 1.2.1.87
   CoA + NAD+ + Propanal <=> H+ + NADH + Propanoyl-CoA  (cytosol)
   Genes: WP_068426956.1

Inositol Metabolism
1. Methylmalonate-semialdehyde dehydrogenase (malonic semialdehyde), EC 1.2.1.27
   CoA + Malonate semialdehyde + NAD+ => Acetyl-CoA + CO2 + NADH  (cytosol)
   Genes: WP_068420528.1 or WP_068426956.1

Sugar Metabolism
1. MOTS
   Maltoheptaose => Maltooligosyltrehalose  (cytosol)
   Genes: WP_068420723.1
2. MOTH
   H2O + Maltooligosyltrehalose => Maltopentaose + Trehalose  (cytosol)
   Genes: WP_068420721.1

Respiratory chain
1. NADPHQR
   H+ + NADPH + Menaquinone 6 => NADP+ + Menaquinol 6  (cytosol)
   Genes: WP_068425331.1

NAD Metabolism
1. Nicotinate-mononucleotide adenylyltransferase, EC 6.3.5.1
   ATP + Deamino-NAD+ + L-Glutamine + H2O => AMP + L-Glutamate + H+ + NAD+ + Diphosphate  (cytosol)
   Genes: WP_084423496.1
2. Nicotinamide ribonucleotide phosphohydrolase, EC 3.1.3.5
   H2O + NMN => Phosphate + N Ribosylnicotinamide C11H15N2O5  (cytosol)

Nicotinate and nicotinamide metabolism
1. NAPRTase, EC 2.4.2.11
   H+ + Nicotinate + 5-Phospho-alpha-D-ribose 1-diphosphate => Nicotinate D-ribonucleotide + Diphosphate  (cytosol)
   Genes: WP_068421231.1

Purine metabolism
1. Nucleoside diphosphate kinase  ATPIDP, EC 2.7.4.6
   ATP + IDP => ADP + ITP  (cytosol)
   Genes: WP_068423749.1

Other
1. Ammomnium proton dissociation
   H+ + Ammonia <=> Ammonium  (cytosol)
   Genes: none (spontaneous)

Biomass and maintenance functions
1. Nucleoside-triphosphatase (ATP), EC 3.6.4.9
   ATP + H2O => ADP + H+ + Phosphate  (cytosol)
   Genes: WP_068421635.1 or WP_068422122.1 or WP_068425386.1 or WP_068425414.1
2. ATP maintenance requirement, EC 3.6.1.15, 3.6.1.3, 3.6.1.5
   ATP + H2O => ADP + H+ + Phosphate  (cytosol)
   Genes: none (spontaneous)

Nitrite metabolism
1. NTRARz
   Nitrate + Reduced thioredoxin => H2O + Nitrite + Oxidized thioredoxin  (cytosol)
   Genes: WP_068432471.1

Photorespiration/Glyoxylate Degredation
1. Oxalate decarboxylase, EC 4.1.1.2
   H+ + Oxalate => CO2 + Formate  (cytosol)
   Genes: WP_068423391.1

Aromatic Acid Breakdown
1. Phenylacetic acid transport via outer membrane porin
   Phenylacetic acid [extracellular space] <=> Phenylacetic acid [periplasm]
   Genes: WP_084423881.1

Gluconeogenesis
1. Pyruvate dehydrogenase (lipoamide), EC 1.2.4.1
   H+ + Pyruvate + Lipoamide => CO2 + S-Acetyldihydrolipoamide  (cytosol)
   Genes: WP_068422197.1 or (WP_068423428.1 and WP_068423430.1)
2. Pyruvate dehydrogenase (dihydrolipoamide) reversible, EC 2.3.1.12
   CoA + S-Acetyldihydrolipoamide <=> Acetyl-CoA + Dihydrolipoamide  (cytosol)
   Genes: WP_068423432.1

Respiration
1. Polyphosphate kinase
   ATP + Diphosphate => ADP + Inorganic triphosphate  (cytosol)
   Genes: WP_068428483.1 or WP_068429475.1
2. Polyphosphate kinase
   ATP + Phosphate => ADP + Diphosphate  (cytosol)
   Genes: WP_068429475.1

CoA Biosynthesis
1. 4'-Phosphopantothenate:L-cysteine ligase, EC 6.3.2.5
   D-4'-Phosphopantothenate + ATP + L-Cysteine => N-((R)-4-Phosphopantothenoyl)-L-cysteine + AMP + H+ + Diphosphate  (cytosol)
   Genes: WP_068424302.1

Vitamin B6 metabolism
1. Pyridoxine oxidase, EC 1.4.3.5
   O2 + Pyridoxine => Hydrogen peroxide + Pyridoxal  (cytosol)
   Genes: WP_068432199.1 or WP_084423691.1

Pyridoxine Metabolism
1. Pyridoxal oxidase, EC 1.4.3.5
   2 Hydrogen peroxide + Pyridoxamine => 2 H2O + Ammonium + 0.5 O2 + Pyridoxal  (cytosol)
   Genes: WP_084423691.1

Nucleotides
1. Sulfate adenylyltransferase, EC 2.7.7.4
   ATP + H+ + Sulfate => Adenosine 5'-phosphosulfate + Diphosphate  (cytosol)
   Genes: WP_068429424.1 and WP_068429426.1

Secondary transporters
1. D sorbitol transport in via proton symport
   H+ [extracellular space] + D-Sorbitol [extracellular space] => H+ [cytosol] + D-Sorbitol [cytosol]

Cofactor Metabolism
1. SHCHCS
   Isochorismate + Succinic semialdehyde => 2-Succinyl-6-hydroxy-2,4-cyclohexadiene-1-carboxylate + Pyruvate  (cytosol)
   Genes: WP_068429288.1
2. SHCHF2
   Fe2+ + Sirohydrochlorin 2 => 2 H+ + Siroheme  (cytosol)
   Genes: WP_068428685.1

Oxidoreduction of electron transfer metabolites
1. Succinyl-coA reductase (NADPH), EC 1.2.1.76
   H+ + NADPH + Succinyl-CoA <=> CoA + NADP+ + Succinic semialdehyde  (cytosol)
   Genes: WP_068423728.1

Cofactor and Prosthetic Group Metabolism
1. Hydrogen peroxide reductase (thioredoxin), EC 1.11.1.16
   Hydrogen peroxide + Reduced thioredoxin => 2 H2O + Oxidized thioredoxin  (cytosol)
   Genes: WP_068424957.1 or (WP_068420979.1 and WP_068421031.1) or (WP_068420979.1 and WP_068432471.1) or (WP_068421031.1 and WP_068429619.1)

Thiamine metabolism
1. Thiaminase, EC 3.5.99.2
   H2O + Thiamin => 4-Amino-5-hydroxymethyl-2-methylpyrimidine + 4-Methyl-5-(2-hydroxyethyl)-thiazole + H+  (cytosol)
   Genes: WP_068423321.1

Tryptophan metabolism
1. Tryptophan transaminase, EC 2.6.1.27
   2-Oxoglutarate + L-Tryptophan <=> L-Glutamate + Indolepyruvate  (cytosol)
   Genes: WP_068420421.1 or WP_068423726.1 or WP_068429349.1

Transport, ABC system
1. Urea transport via ABC system (periplasm)
   ATP [cytosol] + H2O [cytosol] + Urea [periplasm] => ADP [cytosol] + H+ [cytosol] + Phosphate [cytosol] + Urea [cytosol]
   Genes: WP_068420975.1 and WP_068429504.1 and WP_068429507.1 and WP_068429508.1 and WP_068429511.1

Aromatic Compounds Degradation, Toluene Pathway
1. Toluene monooxygenase  pWW0, EC 1.14.13, 1.14.13.
   H+ + NADH + O2 + Toluene => H2O + NAD+ + Benzyl alcohol  (cytosol)
   Genes: WP_068426194.1 and WP_084423550.1